# Protein export - Streptomyces tanashiensis
KEGG pathway staa03060
Organism: Streptomyces tanashiensis (Prokaryotes > Bacteria > Actinomycetota > Streptomyces)
Derived from the reference map by orthology, which does not show that the pathway is active here.
Class: Genetic Information Processing > Folding, sorting and degradation

The protein export is the active transport of proteins from the cytoplasm to the exterior of the cell, or to the periplasmic compartment in Gram-negative bacteria. The sec dependent pathway is the general protein export system that transports newly synthesized proteins into or across the cell membrane. The translocation channel is formed from a conserved trimeric membrane protein complex, called the Sec61/SecY complex. The twin-arginine translocation (Tat) pathway is another protein transport system that transports folded proteins in bacteria, archaea, and chloroplasts. Many Tat systems comprise three functionally different membrane proteins, TatA, TatB, and TatC, but TatA and TatE seem to have overlapping functions, with TatA having by far the more important role.

Genes:
* secY (LDH80_16565): preprotein translocase subunit SecY [K03076]
* secE (LDH80_16870): preprotein translocase subunit SecE [K03073]
* secG (LDH80_29610): preprotein translocase subunit SecG [K03075]
* secD (LDH80_31990): protein translocase subunit SecD [K03072]
* secF (LDH80_31995): protein translocase subunit SecF [K03074]
* secD (LDH80_04905): protein translocase subunit SecD [K12257]
* yajC (LDH80_31985): preprotein translocase subunit YajC [K03210]
* yidC (LDH80_20325): membrane protein insertase YidC [K03217]
* LDH80_25180: YidC/Oxa1 family membrane protein insertase [K03217]
* secA (LDH80_24570): preprotein translocase subunit SecA [K03070; EC 7.4.2.8]
* ffh (LDH80_12270): signal recognition particle protein [K03106; EC 3.6.5.4]
* ffs (LDH80_19345): signal recognition particle sRNA small type [K01983]
* ftsY (LDH80_12300): signal recognition particle-docking protein FtsY [K03110]
* LDH80_28595: ArsA family ATPase [K01551; EC 7.3.2.7, 7.3.-.-]
* tatA (LDH80_31355): Sec-independent protein translocase subunit TatA [K03116]
* LDH80_14510: Sec-independent protein translocase subunit TatB [K03117]
* tatC (LDH80_31360): twin-arginine translocase subunit TatC [K03118]
* lepB (LDH80_22015): signal peptidase I [K03100; EC 3.4.21.89]
* lepB (LDH80_12210): signal peptidase I [K03100; EC 3.4.21.89]
* lepB (LDH80_12215): signal peptidase I [K03100; EC 3.4.21.89]
* lepB (LDH80_12220): signal peptidase I [K03100; EC 3.4.21.89]
* lepB (LDH80_12225): signal peptidase I [K03100; EC 3.4.21.89]
* lepB (LDH80_32890): signal peptidase I [K03100; EC 3.4.21.89]
* lspA (LDH80_28885): signal peptidase II [K03101; EC 3.4.23.36]
